Pathway: Vitamin B6 metabolism - Novosphingobium pentaromativorans
KEGG pathway npn00750
Organism: Novosphingobium pentaromativorans (Prokaryotes > Bacteria > Alphaproteobacteria > Novosphingobium)
Derived from the reference map by orthology, which does not show that the pathway is active here.
Class: Metabolism > Metabolism of cofactors and vitamins

## Pyridoxal phosphate biosynthesis, erythrose-4P => pyridoxal-P (module M00124, partly present)
Step 1: D-Erythrose 4-phosphate <=> 4-Phospho-D-erythronate. Reaction R01825. No gene is listed for this step.
Step 2: 4-Phospho-D-erythronate <=> 2-Oxo-3-hydroxy-4-phosphobutanoate. Reaction R04210. No gene is listed for this step.
Step 3: 2-Oxo-3-hydroxy-4-phosphobutanoate <=> O-Phospho-4-hydroxy-L-threonine. O-Phospho-4-hydroxy-L-threonine + 2-Oxoglutarate <=> 2-Oxo-3-hydroxy-4-phosphobutanoate + L-Glutamate (R05085, EC 2.6.1.52). Catalysed by phosphoserine aminotransferase: JI59_17045.
Step 4: O-Phospho-4-hydroxy-L-threonine => 2-Amino-3-oxo-4-phosphonooxybutyrate. O-Phospho-4-hydroxy-L-threonine + NAD+ <=> 2-Amino-3-oxo-4-phosphonooxybutyrate + NADH + H+ (R05681, EC 1.1.1.262). Catalysed by 4-hydroxythreonine-4-phosphate dehydrogenase: pdxA (JI59_18100).
Step 5: 2-Amino-3-oxo-4-phosphonooxybutyrate => 3-Amino-2-oxopropyl phosphate. 2-Amino-3-oxo-4-phosphonooxybutyrate <=> 3-Amino-2-oxopropyl phosphate + CO2 (R07406, EC 1.1.1.262). Catalysed by 4-hydroxythreonine-4-phosphate dehydrogenase: pdxA.
Step 6: 3-Amino-2-oxopropyl phosphate => Pyridoxine phosphate. 3-Amino-2-oxopropyl phosphate + 1-Deoxy-D-xylulose 5-phosphate <=> Pyridoxine phosphate + Orthophosphate + 2 H2O (R05838, EC 2.6.99.2). Catalysed by pyridoxine 5-phosphate synthase: JI59_09470.
Step 7: Pyridoxine phosphate => Pyridoxal phosphate. Pyridoxine phosphate + Oxygen <=> Hydrogen peroxide + Pyridoxal phosphate (R00278, EC 1.4.3.5). Catalysed by pyridoxamine 5'-phosphate oxidase: JI59_11325.

## Further reactions
O-Phospho-4-hydroxy-L-threonine => 4-Hydroxy-L-threonine. O-Phospho-4-hydroxy-L-threonine + H2O <=> 4-Hydroxy-L-threonine + Orthophosphate (R05086, EC 4.2.3.1). Catalysed by threonine synthase: JI59_09420.
Pyridoxine <=> Pyridoxal. Pyridoxine + Oxygen <=> Pyridoxal + Hydrogen peroxide (R01711, EC 1.4.3.5). Catalysed by pyridoxamine 5'-phosphate oxidase: JI59_11325.
Pyridoxamine phosphate => Pyridoxal phosphate. Pyridoxamine phosphate + H2O + Oxygen <=> Pyridoxal phosphate + Ammonia + Hydrogen peroxide (R00277, EC 1.4.3.5). Catalysed by pyridoxamine 5'-phosphate oxidase: JI59_11325.
Pyridoxamine <=> Pyridoxal. Pyridoxamine + H2O + Oxygen <=> Pyridoxal + Ammonia + Hydrogen peroxide (R01710, EC 1.4.3.5). Catalysed by pyridoxamine 5'-phosphate oxidase: JI59_11325.
